Autophagy - yeast in Lachancea thermotolerans
Subsystem of ecModel_batch_curated (Yeast-Species-GEMs, ec_Lachancea_thermotolerans_GEM), a genome-scale metabolic model of Lachancea thermotolerans. It holds 36 reactions and 12 genes.

- L-serine + palmitoyl-CoA -> 3-ketosphinganine + CO2 + CoA in the endoplasmic reticulum. serine palmitotransferase (EC 2.3.1.50), encoded by (TSC3 and LCB2 and LCB1) or (LCB2 and LCB1).
- H2O + 1-phosphatidyl-1D-myo-inositol 3-phosphate (1-16:0, 2-16:1) -> phosphate + 1-phosphatidyl-1D-myo-inositol (1-16:0, 2-16:1) in the cytoplasm. PI 3-P phosphatase (1-16:0, 2-16:1), cytoplasm (EC 3.1.3.-, 3.1.3.36, 3.1.3.64), encoded by YMR1 or INP52 or INP53.
- H2O + 1-phosphatidyl-1D-myo-inositol 3-phosphate (1-16:1, 2-16:1) -> phosphate + 1-phosphatidyl-1D-myo-inositol (1-16:1, 2-16:1) in the cytoplasm. PI 3-P phosphatase (1-16:1, 2-16:1), cytoplasm (EC 3.1.3.-, 3.1.3.36, 3.1.3.64), encoded by YMR1 or INP52 or INP53.
- H2O + 1-phosphatidyl-1D-myo-inositol 3-phosphate (1-18:0, 2-16:1) -> phosphate + 1-phosphatidyl-1D-myo-inositol (1-18:0, 2-16:1) in the cytoplasm. PI 3-P phosphatase (1-18:0, 2-16:1), cytoplasm (EC 3.1.3.-, 3.1.3.36, 3.1.3.64), encoded by YMR1 or INP52 or INP53.
- H2O + 1-phosphatidyl-1D-myo-inositol 3-phosphate (1-18:1, 2-16:1) -> phosphate + 1-phosphatidyl-1D-myo-inositol (1-18:1, 2-16:1) in the cytoplasm. PI 3-P phosphatase (1-18:1, 2-16:1), cytoplasm (EC 3.1.3.-, 3.1.3.36, 3.1.3.64), encoded by YMR1 or INP52 or INP53.
- H2O + 1-phosphatidyl-1D-myo-inositol 3-phosphate (1-16:0, 2-18:1) -> phosphate + 1-phosphatidyl-1D-myo-inositol (1-16:0, 2-18:1) in the cytoplasm. PI 3-P phosphatase (1-16:0, 2-18:1), cytoplasm (EC 3.1.3.-, 3.1.3.36, 3.1.3.64), encoded by YMR1 or INP52 or INP53.
- H2O + 1-phosphatidyl-1D-myo-inositol 3-phosphate (1-16:1, 2-18:1) -> phosphate + 1-phosphatidyl-1D-myo-inositol (1-16:1, 2-18:1) in the cytoplasm. PI 3-P phosphatase (1-16:1, 2-18:1), cytoplasm (EC 3.1.3.-, 3.1.3.36, 3.1.3.64), encoded by YMR1 or INP52 or INP53.
- H2O + 1-phosphatidyl-1D-myo-inositol 3-phosphate (1-18:0, 2-18:1) -> phosphate + 1-phosphatidyl-1D-myo-inositol (1-18:0, 2-18:1) in the cytoplasm. PI 3-P phosphatase (1-18:0, 2-18:1), cytoplasm (EC 3.1.3.-, 3.1.3.36, 3.1.3.64), encoded by YMR1 or INP52 or INP53.
- H2O + 1-phosphatidyl-1D-myo-inositol 3-phosphate (1-18:1, 2-18:1) -> phosphate + 1-phosphatidyl-1D-myo-inositol (1-18:1, 2-18:1) in the cytoplasm. PI 3-P phosphatase (1-18:1, 2-18:1), cytoplasm (EC 3.1.3.-, 3.1.3.36, 3.1.3.64), encoded by YMR1 or INP52 or INP53.
- H+ [vacuole] + L-asparagine [vacuole] -> H+ [cytoplasm] + L-asparagine [cytoplasm]. L-aspartate transport, encoded by AVT4.
- H+ [vacuole] + L-glutamine [vacuole] -> H+ [cytoplasm] + L-glutamine [cytoplasm]. L-glutamine transport, encoded by AVT4.
- 4-diphospho-1D-myo-inositol pentakisphosphate + ATP + 2 H+ + 7.8468e-07 prot_C5DED0 -> 4,5-bis(diphospho)-1D-myo-inositol tetrakisphosphate + ADP + H2O in the cytoplasm. 4PP-IP5 pyrophosphorylation to 4,5-PP2-IP4 (No1), encoded by KCS1.
- ATP + H+ + myo-inositol hexakisphosphate + 7.8468e-07 prot_C5DED0 -> 5-diphospho-1D-myo-inositol pentakisphosphate + ADP in the cytoplasm. 5-diphosphoinositol-1,2,3,4,6-pentakisphosphate synthase (No1), encoded by KCS1.
- 6-diphospho-1D-myo-inositol pentakisphosphate + ATP + 2 H+ + 7.8468e-07 prot_C5DED0 -> 5,6-bis(diphospho)-1D-myo-inositol tetrakisphosphate + ADP + H2O in the cytoplasm. 6PP-IP5 pyrophosphorylation to 5,6-PP2-IP4 (No1), encoded by KCS1.
- ATP + 5 H+ + myo-inositol 1,3,4,5,6-pentakisphosphate + 2 phosphate + 7.8468e-07 prot_C5DED0 -> 5,6-bis(diphospho)-1D-myo-inositol tetrakisphosphate + ADP + 2 H2O in the cytoplasm. diphosphoinositol-1,3,4,6-tetrakisphosphate synthase (No1), encoded by KCS1.
- 1D-myo-inositol 1,4,5-trisphosphate [nucleus] + ATP [nucleus] + H+ [nucleus] + 7.8468e-07 prot_C5DL11 [cytoplasm] -> 1D-myo-inositol 1,4,5,6-tetrakisphosphate [nucleus] + ADP [nucleus]. inositol-1,4,5-triphosphate 6-kinase, nucleus (No1), encoded by ARG82.
- 1D-myo-inositol 1,4,5,6-tetrakisphosphate [nucleus] + ATP [nucleus] + H+ [nucleus] + 7.8468e-07 prot_C5DL11 [cytoplasm] -> ADP [nucleus] + myo-inositol 1,3,4,5,6-pentakisphosphate [nucleus]. inositol-1,4,5,6- tetrakisphosphate 3-kinase, nucleus (No1), encoded by ARG82.
- 1D-myo-inositol 1,4,5-trisphosphate [nucleus] + ATP [nucleus] + H+ [nucleus] + 7.8468e-07 prot_C5DL11 [cytoplasm] -> 1D-myo-inositol 1,3,4,5-tetrakisphosphate [nucleus] + ADP [nucleus]. inositol-1,4,5-trisphosphate 3-kinase, nucleus (No1), encoded by ARG82.
- 1D-myo-inositol 1,3,4,5-tetrakisphosphate [nucleus] + ATP [nucleus] + H+ [nucleus] + 7.8468e-07 prot_C5DL11 [cytoplasm] -> ADP [nucleus] + myo-inositol 1,3,4,5,6-pentakisphosphate [nucleus]. inositol-1,3,4,5-triphosphate 6-kinase, nucleus (No1), encoded by ARG82.
- 1-phosphatidyl-1D-myo-inositol (1-16:0, 2-16:1) [vacuolar membrane] + ATP [vacuolar membrane] + 0.00035088 prot_C5DIT4 [cytoplasm] + 0.00035088 prot_C5DKY0 [cytoplasm] -> H+ [vacuolar membrane] + ADP [vacuolar membrane] + 1-phosphatidyl-1D-myo-inositol 3-phosphate (1-16:0, 2-16:1) [vacuolar membrane]. phosphatidylinositol 3-kinase (1-16:0, 2-16:1), vacuolar membrane (No1), encoded by VPS15 and VPS34.
- ATP [vacuolar membrane] + 1-phosphatidyl-1D-myo-inositol (1-16:1, 2-16:1) [vacuolar membrane] + 0.00035088 prot_C5DIT4 [cytoplasm] + 0.00035088 prot_C5DKY0 [cytoplasm] -> H+ [vacuolar membrane] + ADP [vacuolar membrane] + 1-phosphatidyl-1D-myo-inositol 3-phosphate (1-16:1, 2-16:1) [vacuolar membrane]. phosphatidylinositol 3-kinase (1-16:1, 2-16:1), vacuolar membrane (No1), encoded by VPS15 and VPS34.
- ATP [vacuolar membrane] + 1-phosphatidyl-1D-myo-inositol (1-18:0, 2-16:1) [vacuolar membrane] + 0.00035088 prot_C5DIT4 [cytoplasm] + 0.00035088 prot_C5DKY0 [cytoplasm] -> H+ [vacuolar membrane] + ADP [vacuolar membrane] + 1-phosphatidyl-1D-myo-inositol 3-phosphate (1-18:0, 2-16:1) [vacuolar membrane]. phosphatidylinositol 3-kinase (1-18:0, 2-16:1), vacuolar membrane (No1), encoded by VPS15 and VPS34.
- ATP [vacuolar membrane] + 1-phosphatidyl-1D-myo-inositol (1-18:1, 2-16:1) [vacuolar membrane] + 0.00035088 prot_C5DIT4 [cytoplasm] + 0.00035088 prot_C5DKY0 [cytoplasm] -> H+ [vacuolar membrane] + ADP [vacuolar membrane] + 1-phosphatidyl-1D-myo-inositol 3-phosphate (1-18:1, 2-16:1) [vacuolar membrane]. phosphatidylinositol 3-kinase (1-18:1, 2-16:1), vacuolar membrane (No1), encoded by VPS15 and VPS34.
- ATP [vacuolar membrane] + 1-phosphatidyl-1D-myo-inositol (1-16:0, 2-18:1) [vacuolar membrane] + 0.00035088 prot_C5DIT4 [cytoplasm] + 0.00035088 prot_C5DKY0 [cytoplasm] -> H+ [vacuolar membrane] + ADP [vacuolar membrane] + 1-phosphatidyl-1D-myo-inositol 3-phosphate (1-16:0, 2-18:1) [vacuolar membrane]. phosphatidylinositol 3-kinase (1-16:0, 2-18:1), vacuolar membrane (No1), encoded by VPS15 and VPS34.
- ATP [vacuolar membrane] + 1-phosphatidyl-1D-myo-inositol (1-16:1, 2-18:1) [vacuolar membrane] + 0.00035088 prot_C5DIT4 [cytoplasm] + 0.00035088 prot_C5DKY0 [cytoplasm] -> H+ [vacuolar membrane] + ADP [vacuolar membrane] + 1-phosphatidyl-1D-myo-inositol 3-phosphate (1-16:1, 2-18:1) [vacuolar membrane]. phosphatidylinositol 3-kinase (1-16:1, 2-18:1), vacuolar membrane (No1), encoded by VPS15 and VPS34.
- ATP [vacuolar membrane] + 1-phosphatidyl-1D-myo-inositol (1-18:0, 2-18:1) [vacuolar membrane] + 0.00035088 prot_C5DIT4 [cytoplasm] + 0.00035088 prot_C5DKY0 [cytoplasm] -> H+ [vacuolar membrane] + ADP [vacuolar membrane] + 1-phosphatidyl-1D-myo-inositol 3-phosphate (1-18:0, 2-18:1) [vacuolar membrane]. phosphatidylinositol 3-kinase (1-18:0, 2-18:1), vacuolar membrane (No1), encoded by VPS15 and VPS34.
- ATP [vacuolar membrane] + 1-phosphatidyl-1D-myo-inositol (1-18:1, 2-18:1) [vacuolar membrane] + 0.00035088 prot_C5DIT4 [cytoplasm] + 0.00035088 prot_C5DKY0 [cytoplasm] -> H+ [vacuolar membrane] + ADP [vacuolar membrane] + 1-phosphatidyl-1D-myo-inositol 3-phosphate (1-18:1, 2-18:1) [vacuolar membrane]. phosphatidylinositol 3-kinase (1-18:1, 2-18:1), vacuolar membrane (No1), encoded by VPS15 and VPS34.
- L-isoleucine [vacuole] -> L-isoleucine [cytoplasm]. L-isoleucine transport, encoded by ATG22.
- L-isoleucine [cytoplasm] -> L-isoleucine [vacuole]. L-isoleucine transport (reversible), encoded by ATG22.
- H+ [vacuole] + L-isoleucine [vacuole] -> H+ [cytoplasm] + L-isoleucine [cytoplasm]. L-isoleucine transport, encoded by AVT4.
- L-leucine [vacuole] -> L-leucine [cytoplasm]. L-leucine transport, vacuoluar, encoded by ATG22.
- L-leucine [cytoplasm] -> L-leucine [vacuole]. L-leucine transport, vacuoluar (reversible), encoded by ATG22.
- H+ [vacuole] + L-leucine [vacuole] -> H+ [cytoplasm] + L-leucine [cytoplasm]. L-leucine transport, vacuoluar, encoded by AVT4.
- L-tyrosine [vacuole] -> L-tyrosine [cytoplasm]. L-tyrosine transport, encoded by ATG22.
- L-tyrosine [cytoplasm] -> L-tyrosine [vacuole]. L-tyrosine transport (reversible), encoded by ATG22.
- H+ [vacuole] + L-tyrosine [vacuole] -> H+ [cytoplasm] + L-tyrosine [cytoplasm]. L-tyrosine transport, encoded by AVT4.

Genes: TSC3, LCB2, LCB1, YMR1, INP52, INP53, AVT4, ATG22, KCS1, ARG82, VPS15, VPS34